Vesicle trafficking > Golgi-ER retrograde trafficking > vesicle tethering > COG tethering complex > component COG1
Cucumis sativus L., MapMan bin assignment (PLAZA 5.0)

Identifier: 22.2.3.1.1
Parent bin: Vesicle trafficking > Golgi-ER retrograde trafficking > vesicle tethering > COG tethering complex

Genes assigned to this bin (1):
- CsaV3_2G009280
